soybean saponin I biosynthesis

Organism: Zea mays Oh43
Source: MaizeGDB_E2P2_Oh43 E2P2 pathway table (computationally predicted pathway/genome database)

Identifier: PWY-5203
Pathway class: Triterpenoid Biosynthesis
Linked pathways: (3S)-2,3-epoxy-2,3-dihydrosqualene -> α-amyrin biosynthesis -> lupeol biosynthesis -> epoxysqualene biosynthesis
Evidence in the reference record: computational

Summary (from the reference record of this pathway):
General background: Saponins are glycosides of triterpenoid (this pathway) or steroidal aglycones (phytosterol biosynthesis (plants)) with a varying number of sugar side chains. Saponins are especially enriched in plant epidermal cells forming a protective surfactant that forms a soapy froth when mixed with water [PMID 12188349]. Found among a wide variety of plants legumes constitute a major source of saponins [PMID 12644640]. The saponins isolated from soybean and other legumes, also referred to as soyasaponins, are derived from triterpenoid aglycones such as soyasapogenol A, B, E, medicagenic acid, hederagenin and bayogenin which have been identified through metabolic profiling [PMID 11830145]. Saponins possess a number of biological activities that have been intensively investigated over the last few decades. Extracts of plants rich on saponins have been demonstrated to have allelopathic, antiflammatory, hemolytic, cholesterol lowering [PMID 10540988] and anticancer properties [PMID 15134504] but are also known to reduce the digestibility in ruminants [PMID 8726748] [PMID 10552705] and to be generally toxic to cold blooded animals and insects. The diversity in conjugation of saponins increases the biological activity of those compounds compared to their aglycone (sapogenin) complements [PMID 11344312]. In addition, saponin has been successfully tested as a cleaning agent for remediation of heavy metal contaminated soils [PMID 12365835]. However, the physiological significance of saponins in plants remains poorly understood and requires further research. About the pathway: The first committed step in the biosynthesis of triterpenoid saponins is the cyclization of 2,3-oxidosqualene, a common intermediate in the biosynthesis of terpenoids that marks both a branching point for phytosterols and triterpenoid biosyntheses [PMID 11510484] and primary (sterols) and secondary (triterpenoids) metabolism [PMID 9746369]. The reaction is carried out by a specific oxidosqualene cyclase (OSC), i.e. β-amyrin synthase (bAS) that catalyzes the formation of β-amyrin and is inducible upon treatment with methyljasmonate [PMID 12721381]. β-amyrin is the central compound that represents another branch point in the saponin biosynthesis and can be converted into at least five different triterpenoid aglycones in legumes [PMID 12492844].The cyclization of 2,3-oxidosqualene can generate more than 80 different skeleton types leading to tetra- and pentacyclic compounds via multiple (8-10) asymmetric centres in one single enzymatic step [PMID 14751299]. That clearly indicates the high stereospecificity of the enzyme involved in a series of intermediate reactions which mechanism has been thoroughly investigated [PMID 9746369]. The further decoration of β-amyrin towards the synthesis of soyasaponins involves hydroxylation and glycosylation reactions. In analogy to a series of similar oxidative reactions involved in the biosynthesis of brassinosteroids (brassinosteroid biosynthesis I, brassinosteroid biosynthesis II) the involvement of cytochrome P450 dependent monooxygenases have been expected for the formation of soysaponin [PMID 12644640] [PMID 14751299]. Just recently the characterization of a 24-hydroxylase being able to hydroxylate both β-amyrin to form olean-12-ene-3beta,24-diol and sophoradiol to generate soyasapogenol B has been reported [PMID 16478469]. The other steps of the pathway (C-22-hydroxylation) leading to soyasapogenol and/or relevant intermediates are also anticipated to be carried out by cytochrome P450's. The remaining reaction of the pathway concerns the attachment of glucuronic acid to the sapogenin leading to the formation of soyasapogenol B-3-O-β-glucuronide, the first step in a series of glycosylations that have not yet been experimentally distinguished. The catalyzing enzyme UDP-glucuronic acid:soyasapogenol glucuronosyltransferase (UGASGT) has been isolated from Glycine max and remains so far the only characterized glycosylation enzyme in the saponin biosynthesis [PMID 12172845].

Steps:
1. (3S)-2,3-epoxy-2,3-dihydrosqualene => β-amyrin (EC 5.4.99.39; RXN-7570)
   enzyme: beta-amyrin synthase, encoded by Zm00039ab030540, Zm00039ab204940
2. β-amyrin + a reduced two electron carrier + dioxygen => 24-hydroxy-β-amyrin + an oxidized electron carrier + H2O (EC 1.14.99.43; RXN-8082)
   no enzyme is linked to this step in the database
3. H+ + 24-hydroxy-β-amyrin + NADPH + dioxygen => soyasapogenol B + NADP+ + H2O (EC 1.14.13; RXN-8085)
   no enzyme is linked to this step in the database
4. H+ + β-amyrin + NADPH + dioxygen => sophoradiol + NADP+ + H2O (EC 1.14.13; RXN-8083)
   no enzyme is linked to this step in the database
   follows step 1
5. sophoradiol + a reduced two electron carrier + dioxygen => soyasapogenol B + an oxidized electron carrier + H2O (EC 1.14.99.43; RXN-8084)
   no enzyme is linked to this step in the database
6. UDP-α-D-glucuronate + soyasapogenol B => H+ + UDP + soyasapogenol B-3-O-β-glucuronide (EC 2.4.1.262; RXN-8086)
   no enzyme is linked to this step in the database
   follows step 3
7. UDP-α-D-galactose + soyasapogenol B-3-O-β-glucuronide => H+ + UDP + soyasaponin III (EC 2.4.1.272; RXN-12319)
   no enzyme is linked to this step in the database
8. UDP-β-L-rhamnose + soyasaponin III => H+ + UDP + soyasaponin I (EC 2.4.1.273; RXN-12320)
   enzyme: soyasaponin III rhamnosyltransferase, encoded by Zm00039ab051520, Zm00039ab106340, Zm00039ab108600, Zm00039ab115580, Zm00039ab148250, Zm00039ab148260, Zm00039ab148270, Zm00039ab148280, Zm00039ab308580

Genes (11): Zm00039ab030540, Zm00039ab204940, Zm00039ab051520, Zm00039ab106340, Zm00039ab108600, Zm00039ab115580, Zm00039ab148250, Zm00039ab148260, Zm00039ab148270, Zm00039ab148280, Zm00039ab308580
